# Fatty acid biosynthesis - Aeromicrobium sp. A1-2
KEGG pathway aeb00061
Organism: Aeromicrobium sp. A1-2 (Prokaryotes > Bacteria > Actinomycetota > Aeromicrobium)
Projected from a reference pathway through KEGG orthologs, so not all of it need apply to this organism.
Class: Metabolism > Lipid metabolism

## Fatty acid biosynthesis, elongation (module M00083, complete in this genome)
1) Acetyl-[acyl-carrier protein] + Malonyl-[acyl-carrier protein] => Acetoacetyl-[acp]. Acetyl-[acyl-carrier protein] + Malonyl-[acyl-carrier protein] <=> Acetoacetyl-[acp] + CO2 + Acyl-carrier protein (R04355, EC 2.3.1.-). Catalysed by fatty acid synthase, bacteria type: C6I20_03905.
2) Acetoacetyl-[acp] <=> (3R)-3-Hydroxybutanoyl-[acyl-carrier protein]. (3R)-3-Hydroxybutanoyl-[acyl-carrier protein] + NADP+ <=> Acetoacetyl-[acp] + NADPH + H+ (R04533, EC 1.1.1.100, 2.3.1.-). Catalysed by 3-oxoacyl-[acyl-carrier protein] reductase: C6I20_02410, C6I20_02880, C6I20_03925, C6I20_06295, C6I20_13615, C6I20_14215; fatty acid synthase, bacteria type: C6I20_03905.
3) (3R)-3-Hydroxybutanoyl-[acyl-carrier protein] <=> But-2-enoyl-[acyl-carrier protein]. (3R)-3-Hydroxybutanoyl-[acyl-carrier protein] <=> But-2-enoyl-[acyl-carrier protein] + H2O (R04428, EC 2.3.1.-). Catalysed by fatty acid synthase, bacteria type: C6I20_03905.
4) But-2-enoyl-[acyl-carrier protein] <=> Butyryl-[acp]. Butyryl-[acp] + NAD+ <=> But-2-enoyl-[acyl-carrier protein] + NADH + H+ (R04429, EC 2.3.1.-). Catalysed by fatty acid synthase, bacteria type: C6I20_03905.
5) Butyryl-[acp] + Malonyl-[acyl-carrier protein] => 3-Oxohexanoyl-[acp]. Butyryl-[acp] + Malonyl-[acyl-carrier protein] <=> 3-Oxohexanoyl-[acp] + CO2 + Acyl-carrier protein (R04952, EC 2.3.1.-). Catalysed by fatty acid synthase, bacteria type: C6I20_03905.
6) 3-Oxohexanoyl-[acp] <=> (3R)-3-Hydroxyhexanoyl-[acyl-carrier protein]. (3R)-3-Hydroxyhexanoyl-[acyl-carrier protein] + NADP+ <=> 3-Oxohexanoyl-[acp] + NADPH + H+ (R04953, EC 1.1.1.100, 2.3.1.-). Catalysed by 3-oxoacyl-[acyl-carrier protein] reductase: C6I20_02410, C6I20_02880, C6I20_03925, C6I20_06295, C6I20_13615, C6I20_14215; fatty acid synthase, bacteria type: C6I20_03905.
7) (3R)-3-Hydroxyhexanoyl-[acyl-carrier protein] <=> trans-Hex-2-enoyl-[acp]. (3R)-3-Hydroxyhexanoyl-[acyl-carrier protein] <=> trans-Hex-2-enoyl-[acp] + H2O (R04954, EC 2.3.1.-). Catalysed by fatty acid synthase, bacteria type: C6I20_03905.
8) trans-Hex-2-enoyl-[acp] <=> Hexanoyl-[acp]. Hexanoyl-[acp] + NAD+ <=> trans-Hex-2-enoyl-[acp] + NADH + H+ (R04955, EC 2.3.1.-). Catalysed by fatty acid synthase, bacteria type: C6I20_03905.
9) Hexanoyl-[acp] + Malonyl-[acyl-carrier protein] => 3-Oxooctanoyl-[acp]. Hexanoyl-[acp] + Malonyl-[acyl-carrier protein] <=> 3-Oxooctanoyl-[acp] + CO2 + Acyl-carrier protein (R04957, EC 2.3.1.-). Catalysed by fatty acid synthase, bacteria type: C6I20_03905.
10) 3-Oxooctanoyl-[acp] <=> (3R)-3-Hydroxyoctanoyl-[acyl-carrier protein]. (3R)-3-Hydroxyoctanoyl-[acyl-carrier protein] + NADP+ <=> 3-Oxooctanoyl-[acp] + NADPH + H+ (R04536, EC 1.1.1.100, 2.3.1.-). Catalysed by 3-oxoacyl-[acyl-carrier protein] reductase: C6I20_02410, C6I20_02880, C6I20_03925, C6I20_06295, C6I20_13615, C6I20_14215; fatty acid synthase, bacteria type: C6I20_03905.
11) (3R)-3-Hydroxyoctanoyl-[acyl-carrier protein] <=> trans-Oct-2-enoyl-[acp]. (3R)-3-Hydroxyoctanoyl-[acyl-carrier protein] <=> trans-Oct-2-enoyl-[acp] + H2O (R04537, EC 2.3.1.-). Catalysed by fatty acid synthase, bacteria type: C6I20_03905.
12) trans-Oct-2-enoyl-[acp] <=> Octanoyl-[acp]. Octanoyl-[acp] + NAD+ <=> trans-Oct-2-enoyl-[acp] + NADH + H+ (R04958, EC 2.3.1.-). Catalysed by fatty acid synthase, bacteria type: C6I20_03905.
13) Octanoyl-[acp] + Malonyl-[acyl-carrier protein] => 3-Oxodecanoyl-[acp]. Octanoyl-[acp] + Malonyl-[acyl-carrier protein] <=> 3-Oxodecanoyl-[acp] + CO2 + Acyl-carrier protein (R04960, EC 2.3.1.-). Catalysed by fatty acid synthase, bacteria type: C6I20_03905.
14) 3-Oxodecanoyl-[acp] <=> (3R)-3-Hydroxydecanoyl-[acyl-carrier protein]. (3R)-3-Hydroxydecanoyl-[acyl-carrier protein] + NADP+ <=> 3-Oxodecanoyl-[acp] + NADPH (R04534, EC 1.1.1.100, 2.3.1.-). Catalysed by 3-oxoacyl-[acyl-carrier protein] reductase: C6I20_02410, C6I20_02880, C6I20_03925, C6I20_06295, C6I20_13615, C6I20_14215; fatty acid synthase, bacteria type: C6I20_03905.
15) (3R)-3-Hydroxydecanoyl-[acyl-carrier protein] <=> trans-Dec-2-enoyl-[acp]. (3R)-3-Hydroxydecanoyl-[acyl-carrier protein] <=> trans-Dec-2-enoyl-[acp] + H2O (R04535, EC 2.3.1.-). Catalysed by fatty acid synthase, bacteria type: C6I20_03905.
16) trans-Dec-2-enoyl-[acp] <=> Decanoyl-[acp]. Decanoyl-[acp] + NAD+ <=> trans-Dec-2-enoyl-[acp] + NADH + H+ (R04961, EC 2.3.1.-). Catalysed by fatty acid synthase, bacteria type: C6I20_03905.
17) Decanoyl-[acp] + Malonyl-[acyl-carrier protein] => 3-Oxododecanoyl-[acp]. Decanoyl-[acp] + Malonyl-[acyl-carrier protein] <=> 3-Oxododecanoyl-[acp] + CO2 + Acyl-carrier protein (R04963, EC 2.3.1.-). Catalysed by fatty acid synthase, bacteria type: C6I20_03905.
18) 3-Oxododecanoyl-[acp] <=> (3R)-3-Hydroxydodecanoyl-[acyl-carrier protein]. (3R)-3-Hydroxydodecanoyl-[acyl-carrier protein] + NADP+ <=> 3-Oxododecanoyl-[acp] + NADPH + H+ (R04964, EC 1.1.1.100, 2.3.1.-). Catalysed by 3-oxoacyl-[acyl-carrier protein] reductase: C6I20_02410, C6I20_02880, C6I20_03925, C6I20_06295, C6I20_13615, C6I20_14215; fatty acid synthase, bacteria type: C6I20_03905.
19) (3R)-3-Hydroxydodecanoyl-[acyl-carrier protein] <=> trans-Dodec-2-enoyl-[acp]. (3R)-3-Hydroxydodecanoyl-[acyl-carrier protein] <=> trans-Dodec-2-enoyl-[acp] + H2O (R04965, EC 2.3.1.-). Catalysed by fatty acid synthase, bacteria type: C6I20_03905.
20) trans-Dodec-2-enoyl-[acp] <=> Dodecanoyl-[acyl-carrier protein]. Dodecanoyl-[acyl-carrier protein] + NAD+ <=> trans-Dodec-2-enoyl-[acp] + NADH + H+ (R04724, EC 2.3.1.-). Catalysed by fatty acid synthase, bacteria type: C6I20_03905.
21) Dodecanoyl-[acyl-carrier protein] + Malonyl-[acyl-carrier protein] => 3-Oxotetradecanoyl-[acp]. Dodecanoyl-[acyl-carrier protein] + Malonyl-[acyl-carrier protein] <=> 3-Oxotetradecanoyl-[acp] + CO2 + Acyl-carrier protein (R04726, EC 2.3.1.-). Catalysed by fatty acid synthase, bacteria type: C6I20_03905.
22) 3-Oxotetradecanoyl-[acp] <=> (3R)-3-Hydroxytetradecanoyl-[acyl-carrier protein]. (3R)-3-Hydroxytetradecanoyl-[acyl-carrier protein] + NADP+ <=> 3-Oxotetradecanoyl-[acp] + NADPH + H+ (R04566, EC 1.1.1.100, 2.3.1.-). Catalysed by 3-oxoacyl-[acyl-carrier protein] reductase: C6I20_02410, C6I20_02880, C6I20_03925, C6I20_06295, C6I20_13615, C6I20_14215; fatty acid synthase, bacteria type: C6I20_03905.
23) (3R)-3-Hydroxytetradecanoyl-[acyl-carrier protein] <=> trans-Tetradec-2-enoyl-[acp]. (3R)-3-Hydroxytetradecanoyl-[acyl-carrier protein] <=> trans-Tetradec-2-enoyl-[acp] + H2O (R04568, EC 2.3.1.-). Catalysed by fatty acid synthase, bacteria type: C6I20_03905.
24) trans-Tetradec-2-enoyl-[acp] <=> Tetradecanoyl-[acp]. Tetradecanoyl-[acp] + NAD+ <=> trans-Tetradec-2-enoyl-[acp] + NADH + H+ (R04966, EC 2.3.1.-). Catalysed by fatty acid synthase, bacteria type: C6I20_03905.
25) Tetradecanoyl-[acp] + Malonyl-[acyl-carrier protein] => 3-Oxohexadecanoyl-[acp]. Tetradecanoyl-[acp] + Malonyl-[acyl-carrier protein] <=> 3-Oxohexadecanoyl-[acp] + CO2 + Acyl-carrier protein (R04968, EC 2.3.1.-). Catalysed by fatty acid synthase, bacteria type: C6I20_03905.
26) 3-Oxohexadecanoyl-[acp] <=> (3R)-3-Hydroxypalmitoyl-[acyl-carrier protein]. (3R)-3-Hydroxypalmitoyl-[acyl-carrier protein] + NADP+ <=> 3-Oxohexadecanoyl-[acp] + NADPH + H+ (R04543, EC 1.1.1.100, 2.3.1.-). Catalysed by 3-oxoacyl-[acyl-carrier protein] reductase: C6I20_02410, C6I20_02880, C6I20_03925, C6I20_06295, C6I20_13615, C6I20_14215; fatty acid synthase, bacteria type: C6I20_03905.
27) (3R)-3-Hydroxypalmitoyl-[acyl-carrier protein] <=> trans-Hexadec-2-enoyl-[acp]. (3R)-3-Hydroxypalmitoyl-[acyl-carrier protein] <=> trans-Hexadec-2-enoyl-[acp] + H2O (R04544, EC 2.3.1.-). Catalysed by fatty acid synthase, bacteria type: C6I20_03905.
28) trans-Hexadec-2-enoyl-[acp] <=> Hexadecanoyl-[acp]. Hexadecanoyl-[acp] + NAD+ <=> trans-Hexadec-2-enoyl-[acp] + NADH + H+ (R04969, EC 2.3.1.-). Catalysed by fatty acid synthase, bacteria type: C6I20_03905.

## Fatty acid biosynthesis, initiation (module M00082, partly present)
1) Acetyl-CoA <=> Malonyl-CoA. ATP + Acetyl-CoA + HCO3- <=> ADP + Orthophosphate + Malonyl-CoA (R00742, EC 6.4.1.2). Catalysed by acetyl-CoA carboxylase biotin carboxyl carrier protein: C6I20_03935; acetyl-CoA/propionyl-CoA/long-chain acyl-CoA carboxylase, biotin carboxylase, biotin carboxyl carrier protein: C6I20_02270, C6I20_15200.
2) Malonyl-CoA => Malonyl-[acyl-carrier protein]. Malonyl-CoA + Acyl-carrier protein <=> CoA + Malonyl-[acyl-carrier protein] (R01626, EC 2.3.1.-). Catalysed by fatty acid synthase, bacteria type: C6I20_03905.
3) From the substrate of step 1: Acetyl-CoA => Acetyl-[acyl-carrier protein]. Acetyl-CoA + Acyl-carrier protein <=> CoA + Acetyl-[acyl-carrier protein] (R01624, EC 2.3.1.-). Catalysed by fatty acid synthase, bacteria type: C6I20_03905.
4) Acetyl-[acyl-carrier protein] + Malonyl-[acyl-carrier protein] => Acetoacetyl-[acp]. Reaction R04355 (C6I20_03905), as in step 1 of module M00083.

## Further reactions
Hexadecanoic acid => Palmitoyl-CoA. ATP + Hexadecanoic acid + CoA <=> AMP + Palmitoyl-CoA + Diphosphate (R01280, EC 6.2.1.3). Catalysed by long-chain-fatty-acid---CoA ligase: C6I20_00795, C6I20_03700, C6I20_04505, C6I20_05535, C6I20_06025, C6I20_07535, C6I20_13715, C6I20_13875, C6I20_15550, C6I20_15600.
3-Oxoacyl-[acyl-carrier protein] <=> (3R)-3-Hydroxyacyl-[acyl-carrier protein]. (3R)-3-Hydroxyacyl-[acyl-carrier protein] + NADP+ <=> 3-Oxoacyl-[acyl-carrier protein] + NADPH + H+ (R02767, EC 1.1.1.100). Catalysed by 3-oxoacyl-[acyl-carrier protein] reductase: C6I20_02410, C6I20_02880, C6I20_03925, C6I20_06295, C6I20_13615, C6I20_14215.
Hexadecanoyl-[acp] + Malonyl-[acyl-carrier protein] => 3-Oxostearoyl-[acp]. Hexadecanoyl-[acp] + Malonyl-[acyl-carrier protein] <=> 3-Oxostearoyl-[acp] + Acyl-carrier protein + CO2 (R07762, EC 2.3.1.-). Catalysed by fatty acid synthase, bacteria type: C6I20_03905.
3-Oxostearoyl-[acp] <=> (3R)-3-Hydroxyoctadecanoyl-[acyl-carrier protein]. 3-Oxostearoyl-[acp] + NADPH + H+ <=> (3R)-3-Hydroxyoctadecanoyl-[acyl-carrier protein] + NADP+ (R07763, EC 1.1.1.100, 2.3.1.-). Catalysed by 3-oxoacyl-[acyl-carrier protein] reductase: C6I20_02410, C6I20_02880, C6I20_03925, C6I20_06295, C6I20_13615, C6I20_14215; fatty acid synthase, bacteria type: C6I20_03905.
(3R)-3-Hydroxyoctadecanoyl-[acyl-carrier protein] <=> (2E)-Octadecenoyl-[acp]. (3R)-3-Hydroxyoctadecanoyl-[acyl-carrier protein] <=> (2E)-Octadecenoyl-[acp] + H2O (R07764, EC 2.3.1.-). Catalysed by fatty acid synthase, bacteria type: C6I20_03905.
(2E)-Octadecenoyl-[acp] <=> Octadecanoyl-[acyl-carrier protein]. (2E)-Octadecenoyl-[acp] + NADH + H+ <=> Octadecanoyl-[acyl-carrier protein] + NAD+ (R07765, EC 2.3.1.-). Catalysed by fatty acid synthase, bacteria type: C6I20_03905.
Hexadecanoyl-[acp] => Palmitoyl-CoA. Hexadecanoyl-[acp] + CoA <=> Palmitoyl-CoA + Acyl-carrier protein (R10700, EC 2.3.1.-). Catalysed by fatty acid synthase, bacteria type: C6I20_03905.
Long-chain fatty acid => Long-chain acyl-CoA. ATP + Long-chain fatty acid + CoA <=> AMP + Diphosphate + Long-chain acyl-CoA (R00390, EC 6.2.1.3). Catalysed by long-chain-fatty-acid---CoA ligase: C6I20_00795, C6I20_03700, C6I20_04505, C6I20_05535, C6I20_06025, C6I20_07535, C6I20_13715, C6I20_13875, C6I20_15550, C6I20_15600.
Malonyl-CoA + Acetyl-CoA => Long-chain acyl-CoA. Acetyl-CoA + n Malonyl-CoA + n NADPH + n NADH + 2n H+ <=> Long-chain acyl-CoA + n CoA + n CO2 + n NADP+ + n NAD+ + n H2O (R12328, EC 2.3.1.-). Catalysed by fatty acid synthase, bacteria type: C6I20_03905.

## Other genes on the map
C6I20_14205: hypothetical protein [K02078]
C6I20_03335: short chain dehydrogenase [K28220; EC 1.1.-.-]

## Modules complete in this genome
beta-Oxidation, acyl-CoA synthesis (M00086)
Fatty acid biosynthesis, elongation (M00083)
